KMT2A
Organism: Homo sapiens

Predicted complexes listed under this subunit:
1. CCNT1, MED26, AFF1, KMT2A, AFF4 [CFinder, Compleat]
2. CBX1, KMT2A, POGZ, ZNF428, CHAMP1, ZNF576, BAZ1B [hu.MAP2]
3. TCEA1, KMT2A, CDC73, CTR9, PAF1, LEO1 [Compleat, NetworkBlast]